One subsystem of 54006.4 (emmamglass/ProbioticsAndWomensHealth), a genome-scale metabolic model of Aedoeadaptatus ivorii: 6 reactions and 3 genes.
The model file names no subsystems; reactions are grouped by the subsystem or pathway that their identifiers have in BiGG, VMH, KEGG or MetaCyc, so a group may be only a fragment of its pathway.
Identifiers like mmx:MmarC6_0803 are KEGG genes, often of other species, which seem to stand in for this genome's matching genes.

1. Reduced Ferredoxin:Acetylene Oxidoreductase (Atp-Hydrolysing), EC 1.18.6.1
   Ethyne + H2O + ATP + H+ + Reducedferredoxin ⇌ Ethylene + ADP + Phosphate + Oxidizedferredoxin  (cytosol)
   Genes: mmx:MmarC6_0803

2. rxn06890, EC 1.2.1.3
   cis-3-Chloroallyl aldehyde + H2O → cis-3-Chloroacrylic acid + 3 H+  (cytosol)
   Genes: piv:NCTC13079_00017

3. Chloroacetaldehyde:NAD+ oxidoreductase, EC 1.2.1.-, 1.2.1.3
   2-Chloroethanal + H2O + NAD ⇌ Chloroacetic acid + NADH + 2 H+  (cytosol)
   Genes: piv:NCTC13079_00017

4. cis-1,3-Dichloropropene chlorohydrolase, EC 3.8.1.5
   cis-1,3-Dichloropropene + H2O ⇌ cis-3-Chloro-2-propene-1-ol + H+ + Cl-  (cytosol)
   Genes: dia:Dtpsy_1592

5. 1,2-Dichloroethane halidohydrolase, EC 3.8.1.5
   Dutch liquid + H2O ⇌ 2-Chloroethanol + H+ + Cl-  (cytosol)
   Genes: dia:Dtpsy_1592

6. trans-1,3-Dichloropropene chlorohydrolase, EC 3.8.1.5
   trans-1,3-Dichloropropene + H2O ⇌ trans-3-Chloro-2-propene-1-ol + H+ + Cl-  (cytosol)
   Genes: dia:Dtpsy_1592

Subsystem: Chloroalkane and chloroalkene degradation